# RNA processing > pre-mRNA splicing > U12-type-intron-specific minor spliceosome > U11/U12 small nuclear ribonucleoprotein particle (snRNP) > protein factor (U11/U12-20K)

Organism: Cardamine hirsuta
Source: MapMan bin assignment (PLAZA 5.0)

Genes assigned to this bin (1):
- CARHR186830

Identifier: 16.2.4.2.1
Parent bin: RNA processing > pre-mRNA splicing > U12-type-intron-specific minor spliceosome > U11/U12 small nuclear ribonucleoprotein particle (snRNP)
